L-valine biosynthesis in Novosphingobium olei

Class: Amino-acid biosynthesis. Proteins placed by automatic annotation (unreviewed entries).

Sub-pathway: L-valine from pyruvate
Step 1 of 4: acetolactate synthase (EC 2.2.1.6). Genes: ilvB (HHL27_08060, A0A7Y0BNJ6), ilvN (HHL27_08065, A0A7Y0G948)
  2 pyruvate + H(+) = (2S)-2-acetolactate + CO2 [RHEA:25249]
Step 2 of 4: ketol-acid reductoisomerase (NADP(+)) (EC 1.1.1.86); ketol-acid reductoisomerase [NAD(P)(+)] (EC 1.1.1.383). Genes: ilvC (HHL27_08070, A0A7Y0G8Z3)
  (2R)-2,3-dihydroxy-3-methylbutanoate + NADP(+) = (2S)-2-acetolactate + NADPH + H(+) [RHEA:22068]
  (2R,3R)-2,3-dihydroxy-3-methylpentanoate + NADP(+) = (S)-2-ethyl-2-hydroxy-3-oxobutanoate + NADPH + H(+) [RHEA:13493]
Step 3 of 4: dihydroxy-acid dehydratase (EC 4.2.1.9). Genes: ilvD (HHL27_14495, A0A7Y0GAB2)
  (2R)-2,3-dihydroxy-3-methylbutanoate = 3-methyl-2-oxobutanoate + H2O [RHEA:24809]
  (2R,3R)-2,3-dihydroxy-3-methylpentanoate = (S)-3-methyl-2-oxopentanoate + H2O [RHEA:27694]
Step 4 of 4: branched-chain-amino-acid transaminase (EC 2.6.1.42). Genes: HHL27_00240 (A0A7Y0G8I6)
  L-valine + 2-oxoglutarate = 3-methyl-2-oxobutanoate + L-glutamate [RHEA:24813]
  L-isoleucine + 2-oxoglutarate = (S)-3-methyl-2-oxopentanoate + L-glutamate [RHEA:24801]
  L-leucine + 2-oxoglutarate = 4-methyl-2-oxopentanoate + L-glutamate [RHEA:18321]
